Organism: Solanum lycopersicum
Source: MapMan bin assignment (MapMan store resource 539)

Genes assigned to this bin (1):
- LOC101247858 (CAAX prenyl protease 1 homolog)

MapMan bin: Protein homeostasis > proteolysis > metallopeptidase activities > M48-class metallopeptidase activities > zinc metalloprotease (STE24)
Identifier: 19.4.5.5.2
Parent bin: Protein homeostasis > proteolysis > metallopeptidase activities > M48-class metallopeptidase activities
